Pathway: Integrated stress response (ISR) signaling pathway - Poecilia latipinna (sailfin molly)
KEGG pathway plai04156
Organism: Poecilia latipinna (sailfin molly) (Eukaryotes > Animals > Fishes > other Teleostei)
Projected from a reference pathway through KEGG orthologs, so not all of it need apply to this organism.
Class: Cellular Processes > Cell growth and death

[Genes]
* eif2s1b (106957937): eukaryotic translation initiation factor 2 subunit 1 [K03237]
* eif2s2 (106952898): translation initiation factor 2 subunit 2 [K03238]
* eif2b1 (106954798): translation initiation factor eIF-2B subunit alpha [K03239]
* 106941886: translation initiation factor eIF-2B subunit epsilon-like isoform X1 [K03240]
* eif2b3 (106948978): translation initiation factor eIF-2B subunit gamma [K03241]
* eif2s3 (106938718): translation initiation factor 2 subunit 3 [K03242]
* eif2b4 (106935432): translation initiation factor eIF-2B subunit delta [K03680]
* eif2b2 (106938760): translation initiation factor eIF-2B subunit beta [K03754]
* hspa9 (106941419): stress-70 protein, mitochondrial [K04043]
* hspd1 (106950568): 60 kDa heat shock protein, mitochondrial [K04077; EC 5.6.1.7]
* hsp90ab1 (106942468): heat shock protein HSP 90-beta [K04079]
* hsp90aa1.2 (106955541): heat shock protein HSP 90-alpha [K04079]
* hsp90aa1.1 (106955542): heat shock protein HSP 90-alpha 1 [K04079]
* atf4a (106936789): cyclic AMP-dependent transcription factor ATF-4-like [K04374]
* atf4b (106964606): cyclic AMP-dependent transcription factor ATF-4-like [K04374]
* ddit3 (106956596): DNA damage-inducible transcript 3 protein [K04452]
* 106936137: tumor necrosis factor receptor superfamily member 10A/B [K04722]
* tnfrsfa (106964002): tumor necrosis factor receptor superfamily member 10A/B [K04722]
* 106938008: serine/threonine-protein phosphatase PP1-beta catalytic subunit [K06269; EC 3.1.3.16]
* 106955798: serine/threonine-protein phosphatase PP1-beta catalytic subunit-like [K06269; EC 3.1.3.16]
* 106955979: serine/threonine-protein phosphatase alpha-2 isoform-like [K06269; EC 3.1.3.16]
* ppp1cab (106956112): serine/threonine-protein phosphatase alpha-2 isoform-like [K06269; EC 3.1.3.16]
* ppp1cc (106957695): serine/threonine-protein phosphatase PP1-gamma catalytic subunit [K06269; EC 3.1.3.16]
* ppp1cb (106964674): serine/threonine-protein phosphatase PP1-beta catalytic subunit [K06269; EC 3.1.3.16]
* mtor (106962530): serine/threonine-protein kinase mTOR [K07203; EC 2.7.11.1]
* rptor (106952159): regulatory associated protein of mTOR [K07204]
* chac2 (106948647): putative glutathione-specific gamma-glutamylcyclotransferase 2 [K07232; EC 4.3.2.7]
* chac1 (106957378): glutathione-specific gamma-glutamylcyclotransferase 1 [K07232; EC 4.3.2.7]
* chac1 (106963661): glutathione-specific gamma-glutamylcyclotransferase 1-like [K07232; EC 4.3.2.7]
* mlst8 (106939985): target of rapamycin complex subunit LST8 [K08266]
* 106942740: target of rapamycin complex subunit LST8 [K08266]
* gabarapb (106945771): gamma-aminobutyric acid receptor-associated protein [K08341]
* gabarapl2 (106946764): gamma-aminobutyric acid receptor-associated protein-like 2 [K08341]
* 106949313: gamma-aminobutyric acid receptor-associated protein-like 2 [K08341]
* 106952576: gamma-aminobutyric acid receptor-associated protein-like 1 [K08341]
* lonp1 (106938571): lon protease homolog, mitochondrial isoform X1 [K08675; EC 3.4.21.53]
* eif2ak3 (106963566): eukaryotic translation initiation factor 2-alpha kinase 3 [K08860; EC 2.7.11.1]
* atf3 (106956072): cyclic AMP-dependent transcription factor ATF-3 [K09032]
* 106943311: uncharacterized protein LOC106943311 isoform X1 [K09044]
* hspa5 (106954595): 78 kDa glucose-regulated protein [K09490; EC 5.6.1.10]
* telo2 (106947557): telomere length regulation protein [K11137]
* akt1s1 (106965250): proline-rich AKT1 substrate 1 [K16184]
* eif2ak1 (106964445): eukaryotic translation initiation factor 2-alpha kinase 1 isoform X1 [K16194; EC 2.7.11.1]
* eif2ak2 (106945326): interferon-induced, double-stranded RNA-activated protein kinase [K16195; EC 2.7.11.1]
* 106945327: interferon-induced, double-stranded RNA-activated protein kinase-like [K16195; EC 2.7.11.1]
* 106949773: eukaryotic translation initiation factor 2-alpha kinase 3-like [K16195; EC 2.7.11.1]
* eif2ak4 (106949428): eukaryotic translation initiation factor 2-alpha kinase 4 [K16196; EC 2.7.11.1]
* ppp1r15b (106936946): protein phosphatase 1 regulatory subunit 15B-like [K17558]
* 106940222: tribbles homolog 2-like [K19518]
* 106946048: tribbles homolog 2-like [K19518]
* grb10b (106949534): growth factor receptor-bound protein 10-like [K20064]
* deptor (106960519): DEP domain-containing mTOR-interacting protein [K20402]
* 106964925: DEP domain-containing mTOR-interacting protein [K20402]
* tti1 (106948606): TELO2-interacting protein 1 [K20403]
* fgf21 (106954966): fibroblast growth factor 21 [K22429]
* chchd2 (106957243): coiled-coil-helix-coiled-coil-helix domain-containing protein 2 [K22758]
